Nucleotide Salvage Pathway in Nitrosococcus watsonii C 113
Subsystem of EMBL GEMs Nitrosococcus watsonii C 113, a genome-scale metabolic model of Nitrosococcus watsonii C 113. It holds 74 reactions and 40 genes.
The model file names no subsystems; reactions are grouped by the subsystem or pathway that their identifiers have in BiGG, VMH, KEGG or MetaCyc, so a group may be only a fragment of its pathway.

- AMP + ATP <=> 2 ADP in the cytosol. Adenylate kinase (EC 2.7.4.3), encoded by WP_013219322.1.
- AMP + GTP <=> ADP + GDP in the cytosol. Adentylate kinase (GTP) (EC 2.7.4.4), encoded by WP_013219322.1.
- ATP => CAMP + Diphosphate in the cytosol. Adenylate cyclase (EC 4.6.1.1), encoded by WP_013220895.1.
- CAMP + H2O => AMP + H+ in the cytosol. 3',5'-cyclic-nucleotide phosphodiesterase (EC 3.1.4.53), encoded by WP_013219278.1 or WP_013221586.1.
- ATP + H+ + H2O => ITP + Ammonium in the cytosol. ATP amine hydrolysis (spontaneous) (EC 3.5.4.18), spontaneous (no gene).
- AMP + ITP <=> ADP + IDP in the cytosol. Adentylate kinase (ITP), encoded by WP_013219322.1.
- H2O + ITP => H+ + IMP + Diphosphate in the cytosol. Nucleoside triphosphate pyrophosphorylase (itp) (EC 3.6.1.8), encoded by WP_013219751.1.
- H2O + IMP => Inosine + Phosphate in the cytosol. 5'-nucleotidase (IMP) (EC 3.1.3.5), encoded by WP_013221222.1.
- ATP + Inosine => ADP + H+ + IMP in the cytosol. Insosine kinase (EC 2.7.1.73), no gene assigned.
- Cytosine + H+ + H2O => Ammonium + Uracil in the cytosol. Cytosine deaminase (EC 3.5.4.1), encoded by WP_041350733.1 or WP_041350849.1.
- 5-Phospho-alpha-D-ribose 1-diphosphate + Uracil => Diphosphate + UMP in the cytosol. Uracil phosphoribosyltransferase (EC 2.4.2.9), encoded by WP_013221569.1.
- H2O + UMP => Phosphate + Uridine in the cytosol. 5'-nucleotidase (UMP) (EC 3.1.3.5), encoded by WP_013221222.1.
- ATP + UMP <=> ADP + UDP in the cytosol. UMP kinase (EC 2.7.4.4), encoded by WP_013221200.1 or WP_041350820.1.
- ATP + CMP <=> ADP + CDP in the cytosol. Cytidylate kinase (CMP) (EC 2.7.4.25), encoded by WP_041350820.1.
- ATP + CDP <=> ADP + CTP in the cytosol. Nucleoside-diphosphate kinase (ATP:CDP) (EC 2.7.4.6), encoded by WP_013219825.1.
- CTP + H2O => CMP + H+ + Diphosphate in the cytosol. Nucleoside triphosphate pyrophosphorylase (ctp) (EC 3.6.1.8), encoded by WP_013219479.1.
- CDP + H+ + Phosphoenolpyruvate => CTP + Pyruvate in the cytosol. Pyruvate kinase(4) (EC 2.7.1.40), encoded by WP_013220969.1.
- CDP + Reduced thioredoxin => DCDP + H2O + Oxidized thioredoxin in the cytosol. Ribonucleoside-diphosphate reductase (CDP) (EC 1.17.4.1), encoded by WP_013219607.1 or (WP_013219667.1 and WP_013219668.1).
- ATP + DCMP <=> ADP + DCDP in the cytosol. Cytidylate kinase (dCMP) (EC 2.7.4.25), encoded by WP_041350820.1.
- ATP + DCDP <=> ADP + DCTP in the cytosol. Nucleoside-diphosphate kinase (ATP:dCDP) (EC 2.7.4.6), encoded by WP_013219825.1.
- DCTP + H+ + H2O => DUTP + Ammonium in the cytosol. DCTP deaminase (EC 3.5.4.13), encoded by WP_013220785.1.
- DUTP + H2O => DUMP + H+ + Diphosphate in the cytosol. DUTP diphosphatase (EC 3.6.1.23), encoded by WP_013221831.1.
- DUMP + H2O => Deoxyuridine + Phosphate in the cytosol. 5'-nucleotidase (dUMP) (EC 3.1.3.89), encoded by WP_013221222.1.
- ATP + Deoxyuridine => ADP + DUMP + H+ in the cytosol. Deoxyuridine kinase (ATP:Deoxyuridine) (EC 2.7.1.21), no gene assigned.
- DUMP + 5,10-Methylenetetrahydrofolate => 7,8-Dihydrofolate + DTMP in the cytosol. Thymidylate synthase (EC 2.1.1.45), encoded by WP_013219413.1.
- ATP + DTMP <=> ADP + DTDP in the cytosol. DTMP kinase (EC 2.7.4.9), encoded by WP_013220456.1.
- ATP + DTDP <=> ADP + DTTP in the cytosol. Nucleoside-diphosphate kinase (ATP:dTDP) (EC 2.7.4.6), encoded by WP_013219825.1.
- DTMP + H2O => Phosphate + Thymidine in the cytosol. 5'-nucleotidase (dTMP) (EC 3.1.3.89), encoded by WP_013221222.1.
- ATP + Thymidine => ADP + DTMP + H+ in the cytosol. Thymidine kinase (ATP:thymidine) (EC 2.7.1.21), no gene assigned.
- ATP + DUMP <=> ADP + DUDP in the cytosol. Uridylate kinase (dUMP) (EC 2.7.4.9), encoded by WP_013221200.1.
- ATP + DUDP <=> ADP + DUTP in the cytosol. Nucleoside-diphosphate kinase (ATP:dUDP) (EC 2.7.4.6), encoded by WP_013219825.1.
- DCTP + H2O => DCMP + H+ + Diphosphate in the cytosol. Nucleoside triphosphate pyrophosphorylase (dctp) (EC 3.6.1.65), encoded by WP_013219479.1.
- DCMP + H2O => Deoxycytidine + Phosphate in the cytosol. 5'-nucleotidase (dCMP) (EC 3.1.3.89), encoded by WP_013221222.1.
- ATP + DAMP <=> ADP + DADP in the cytosol. Deoxyadenylate kinase (EC 2.7.4.3), encoded by WP_013219322.1 or WP_013221555.1.
- ATP + DADP <=> ADP + DATP in the cytosol. Nucleoside-diphosphate kinase (ATP:dADP) (EC 2.7.4.6), encoded by WP_013219825.1.
- DATP + H+ + H2O => DITP + Ammonium in the cytosol. DATP amine hydrolysis (spontaneous), spontaneous (no gene).
- DITP + H2O => DIMP + H+ + Diphosphate in the cytosol. Nucleoside triphosphate pyrophosphorylase (ditp) (EC 3.6.1.66), encoded by WP_013219751.1.
- DIMP + H2O => Deoxyinosine + Phosphate in the cytosol. 5'-nucleotidase (dIMP), encoded by WP_013221222.1.
- Deoxyinosine + Phosphate <=> 2-Deoxy-D-ribose 1-phosphate + Hypoxanthine in the cytosol. Purine-nucleoside phosphorylase (Deoxyinosine) (EC 2.4.2.4), no gene assigned.
- Deoxyadenosine + Phosphate <=> 2-Deoxy-D-ribose 1-phosphate + Adenine in the cytosol. Purine-nucleoside phosphorylase (Deoxyadenosine) (EC 2.4.2.1), no gene assigned.
- Adenine + 5-Phospho-alpha-D-ribose 1-diphosphate => AMP + Diphosphate in the cytosol. Adenine phosphoribosyltransferase (EC 2.4.2.8), encoded by WP_013219253.1.
- Adenosine + Phosphate <=> Adenine + Alpha-D-Ribose 1-phosphate in the cytosol. Purine-nucleoside phosphorylase (Adenosine) (EC 2.4.2.1), encoded by WP_013220233.1.
- Guanosine + Phosphate <=> Guanine + Alpha-D-Ribose 1-phosphate in the cytosol. Purine-nucleoside phosphorylase (Guanosine) (EC 2.4.2.15), no gene assigned.
- Guanine + H+ + H2O => Ammonium + Xanthine in the cytosol. Guanine deaminase (EC 3.5.4.3), encoded by WP_013220197.1.
- 5-Phospho-alpha-D-ribose 1-diphosphate + Xanthine => Diphosphate + Xanthosine 5'-phosphate in the cytosol. Xanthine phosphoribosyltransferase (EC 2.4.2.8), no gene assigned.
- H2O + Xanthosine 5'-phosphate => Phosphate + Xanthosine in the cytosol. 5'-nucleotidase (XMP) (EC 3.1.3.5), encoded by WP_013221222.1.
- Guanine + 5-Phospho-alpha-D-ribose 1-diphosphate => GMP + Diphosphate in the cytosol. Guanine phosphoribosyltransferase (EC 2.4.2.8), encoded by WP_013219253.1 or WP_013221499.1.
- ATP + GMP <=> ADP + GDP in the cytosol. Guanylate kinase (GMP:ATP) (EC 2.7.4.8), encoded by WP_013220130.1.
- GMP + H2O => Guanosine + Phosphate in the cytosol. 5'-nucleotidase (GMP) (EC 3.1.3.5), encoded by WP_013221222.1.
- Hypoxanthine + 5-Phospho-alpha-D-ribose 1-diphosphate => IMP + Diphosphate in the cytosol. Hypoxanthine phosphoribosyltransferase (Hypoxanthine) (EC 2.4.2.8), encoded by WP_013221499.1.
- 2 GTP => 2 Diphosphate + Cyclic diguanosine monophosphate in the cytosol. Diguanylate cyclase, encoded by WP_013219311.1 or WP_013219312.1 or WP_013220194.1 or WP_013220427.1 or WP_013220428.1 or WP_013220512.1 or WP_013221148.1 or WP_013221161.1 or WP_013221225.1 or WP_041350863.1.
- GTP + H+ + H2O => Ammonium + XTP in the cytosol. GTP amine hydrolysis (spontaneous), spontaneous (no gene).
- H2O + XTP => H+ + Diphosphate + Xanthosine 5'-phosphate in the cytosol. Nucleoside triphosphate pyrophosphorylase (xtp) (EC 3.6.1.66), encoded by WP_013219751.1.
- GTP => 3',5'-Cyclic GMP + Diphosphate in the cytosol. Guanylate cyclase (EC 4.6.1.2), encoded by WP_013220895.1.
- 3',5'-Cyclic GMP + H2O => GMP + H+ in the cytosol. 3',5'-cyclic-nucleotide phosphodiesterase (EC 3.1.4.35), encoded by WP_013219278.1.
- H2O + 5-Phosphoguanylyl(3->5)guanosine => 2 GMP + H+ in the cytosol. Linear diguanylate phosphodiesterase, no gene assigned.
- ATP + GDP <=> ADP + GTP in the cytosol. Nucleoside-diphosphate kinase (ATP:GDP) (EC 2.7.4.6), encoded by WP_013219825.1.
- ATP + UDP <=> ADP + UTP in the cytosol. Nucleoside-diphosphate kinase (ATP:UDP) (EC 2.7.4.6), encoded by WP_013219825.1.
- ATP + H+ + Nicotinate D-ribonucleotide <=> Deamino-NAD+ + Diphosphate in the cytosol. Nicotinate-nucleotide adenylyltransferase (EC 2.7.7.18), encoded by WP_013219530.1.
- CMP + H2O => Cytidine + Phosphate in the cytosol. 5'-nucleotidase (CMP) (EC 3.1.3.91), encoded by WP_013221222.1.
- DAMP + H2O => Deoxyadenosine + Phosphate in the cytosol. 5'-nucleotidase (dAMP) (EC 3.1.3.89), encoded by WP_013221222.1.
- AMP + H2O => Adenosine + Phosphate in the cytosol. 5'-nucleotidase (AMP) (EC 3.1.3.5), encoded by WP_013221222.1.
- Adenosine + ATP => ADP + AMP + H+ in the cytosol. Adenosine kinase (EC 2.7.1.74), encoded by WP_013219322.1 or WP_013219642.1.
- GTP + H2O => GMP + H+ + Diphosphate in the cytosol. Nucleoside triphosphate pyrophosphorylase (gtp) (EC 3.6.1.8), encoded by WP_013219479.1.
- H+ + Phosphoenolpyruvate + UDP => Pyruvate + UTP in the cytosol. Pyruvate kinase(2) (EC 2.7.1.40), encoded by WP_013220969.1.
- GDP + H+ + Phosphoenolpyruvate => GTP + Pyruvate in the cytosol. Pyruvate kinase(3) (EC 2.7.1.40), encoded by WP_013220969.1.
- ADP + Reduced thioredoxin => DADP + H2O + Oxidized thioredoxin in the cytosol. Ribonucleoside-diphosphate reductase (ADP) (EC 1.17.4.1), encoded by WP_013219607.1 or (WP_013219667.1 and WP_013219668.1).
- GDP + Reduced thioredoxin => DGDP + H2O + Oxidized thioredoxin in the cytosol. Ribonucleoside-diphosphate reductase (GDP) (EC 1.17.4.1), encoded by WP_013219607.1 or (WP_013219667.1 and WP_013219668.1).
- ATP + DGMP <=> ADP + DGDP in the cytosol. Deoxyguanylate kinase (dGMP:ATP) (EC 2.7.4.8), encoded by WP_013220130.1.
- ATP + DGDP <=> ADP + DGTP in the cytosol. Nucleoside-diphosphate kinase (ATP:dGDP) (EC 2.7.4.6), encoded by WP_013219825.1.
- DGTP + H2O => DGMP + H+ + Diphosphate in the cytosol. Nucleoside triphosphate pyrophosphorylase (dgtp) (EC 3.6.1.19), encoded by WP_013219479.1.
- DGMP + H2O => Deoxyguanosine + Phosphate in the cytosol. 5'-nucleotidase (dGMP) (EC 3.1.3.89), encoded by WP_013221222.1.
- DGTP + H2O => Deoxyguanosine + Inorganic triphosphate in the cytosol. Nucleoside triphosphate tripolyhydrolase (EC 3.1.5.1), encoded by WP_013221937.1.
- Reduced thioredoxin + UDP => DUDP + H2O + Oxidized thioredoxin in the cytosol. Ribonucleoside-diphosphate reductase (UDP) (EC 1.17.4.1), encoded by WP_013219607.1 or (WP_013219667.1 and WP_013219668.1).